Degradation of flavonoids - Pseudomonas trivialis
KEGG pathway ptv00946
Organism: Pseudomonas trivialis (Prokaryotes > Bacteria > other Gammaproteobacteria > Pseudomonas)
Projected from a reference pathway through KEGG orthologs, so not all of it need apply to this organism.
Class: Metabolism > Biosynthesis of other secondary metabolites

Reactions
* Daidzin => Daidzein. Daidzin + H2O <=> Daidzein + beta-D-Glucose (R13051, EC 3.2.1.21). Catalysed by beta-glucosidase: AA957_07125, AA957_24495.
* Genistin => Genistein. Genistin + H2O <=> Genistein + beta-D-Glucose (R13052, EC 3.2.1.21). Catalysed by beta-glucosidase: AA957_07125, AA957_24495.
* Isoquercitrin => Quercetin. Isoquercitrin + H2O <=> Quercetin + beta-D-Glucose (R13065, EC 3.2.1.21). Catalysed by beta-glucosidase: AA957_07125, AA957_24495.
* Naringenin 7-O-beta-D-glucoside => Naringenin. Naringenin 7-O-beta-D-glucoside + H2O <=> Naringenin + beta-D-Glucose (R13081, EC 3.2.1.21). Catalysed by beta-glucosidase: AA957_07125, AA957_24495.
